Organism: Melanomma pulvis-pyrius CBS 109.77. Proteins placed by automatic annotation (unreviewed entries).

Sub-pathway: phosphatidylglycerol from CDP-diacylglycerol
Step 1 of 2: CDP-diacylglycerol--glycerol-3-phosphate 1-phosphatidyltransferase (EC 2.7.8.5). Genes: K505DRAFT_255177 (A0A6A6WXE1)
  a CDP-1,2-diacyl-sn-glycerol + sn-glycerol 3-phosphate = a 1,2-diacyl-sn-glycero-3-phospho-(1'-sn-glycero-3'-phosphate) + CMP + H(+) [RHEA:12593]

Pathway: phosphatidylglycerol biosynthesis (phospholipid metabolism) in Melanomma pulvis-pyrius CBS 109.77.
